L-valine biosynthesis in Photobacterium marinum

Class: Amino-acid biosynthesis. Proteins placed by automatic annotation (unreviewed entries).

Sub-pathway: L-valine from pyruvate
Step 1 of 4: acetolactate synthase (EC 2.2.1.6). Genes: C942_04069 (L8J6M8), C942_02256 (L8J761), C942_02255 (L8JAW2)
  2 pyruvate + H(+) = (2S)-2-acetolactate + CO2 [RHEA:25249]
Step 2 of 4: ketol-acid reductoisomerase (NADP(+)) (EC 1.1.1.86); ketol-acid reductoisomerase [NAD(P)(+)] (EC 1.1.1.383). Genes: ilvC (C942_03194, L8J7D9)
  (2R)-2,3-dihydroxy-3-methylbutanoate + NADP(+) = (2S)-2-acetolactate + NADPH + H(+) [RHEA:22068]
  (2R,3R)-2,3-dihydroxy-3-methylpentanoate + NADP(+) = (S)-2-ethyl-2-hydroxy-3-oxobutanoate + NADPH + H(+) [RHEA:13493]
Step 3 of 4: dihydroxy-acid dehydratase (EC 4.2.1.9). Genes: ilvD (C942_04066, L8J672)
  (2R)-2,3-dihydroxy-3-methylbutanoate = 3-methyl-2-oxobutanoate + H2O [RHEA:24809]
  (2R,3R)-2,3-dihydroxy-3-methylpentanoate = (S)-3-methyl-2-oxopentanoate + H2O [RHEA:27694]
Step 4 of 4: branched-chain-amino-acid transaminase (EC 2.6.1.42). Genes: ilvE (C942_04067, L8J2N8)
  L-leucine + 2-oxoglutarate = 4-methyl-2-oxopentanoate + L-glutamate [RHEA:18321]
  L-valine + 2-oxoglutarate = 3-methyl-2-oxobutanoate + L-glutamate [RHEA:24813]
  L-isoleucine + 2-oxoglutarate = (S)-3-methyl-2-oxopentanoate + L-glutamate [RHEA:24801]
